# Lysosome - Actinopolyspora erythraea
KEGG pathway aey04142
Organism: Actinopolyspora erythraea (Prokaryotes > Bacteria > Actinomycetota > Actinopolyspora)
Projected from a reference pathway through KEGG orthologs, so not all of it need apply to this organism.
Only part of this genome's gene assignments is listed here.
Class: Cellular Processes > Transport and catabolism

[Genes]
  CDG81_09160: beta-N-acetylhexosaminidase [K12373; EC 3.2.1.52]
